Terpenoid backbone biosynthesis - Chryseotalea sp. WA131a
KEGG pathway chrw00900
Organism: Chryseotalea sp. WA131a (Prokaryotes > Bacteria > Bacteroidota > Chryseotalea)
Genes are placed on KEGG's reference pathway by orthology. The organism may not use every step.
Only part of this genome's gene assignments is listed here.
Class: Metabolism > Metabolism of terpenoids and polyketides

## Reactions
- Isopentenyl diphosphate <=> Dimethylallyl diphosphate (R01123, EC 5.3.3.2). Catalysed by isopentenyl-diphosphate Delta-isomerase: idi (KA713_06930).
- 2-Phospho-4-(cytidine 5'-diphospho)-2-C-methyl-D-erythritol => 2-C-Methyl-D-erythritol 2,4-cyclodiphosphate. 2-Phospho-4-(cytidine 5'-diphospho)-2-C-methyl-D-erythritol <=> 2-C-Methyl-D-erythritol 2,4-cyclodiphosphate + CMP (R05637, EC 4.6.1.12). Catalysed by 2-C-methyl-D-erythritol 2,4-cyclodiphosphate synthase: KA713_13305.
- 2-C-Methyl-D-erythritol 2,4-cyclodiphosphate => 1-Hydroxy-2-methyl-2-butenyl 4-diphosphate. 2-C-Methyl-D-erythritol 2,4-cyclodiphosphate + 2 Reduced ferredoxin <=> 1-Hydroxy-2-methyl-2-butenyl 4-diphosphate + H2O + 2 Oxidized ferredoxin (R08689, EC 1.17.7.1). Catalysed by (E)-4-hydroxy-3-methylbut-2-enyl-diphosphate synthase: ispG (KA713_03555).
- 2-C-Methyl-D-erythritol 2,4-cyclodiphosphate => 1-Hydroxy-2-methyl-2-butenyl 4-diphosphate. 1-Hydroxy-2-methyl-2-butenyl 4-diphosphate + H2O + Oxidized flavodoxin <=> 2-C-Methyl-D-erythritol 2,4-cyclodiphosphate + Reduced flavodoxin (R10859, EC 1.17.7.3). Catalysed by (E)-4-hydroxy-3-methylbut-2-enyl-diphosphate synthase: ispG.
